Aminobenzoate degradation - Thermosulfuriphilus ammonigenes
KEGG pathway tav00627
Organism: Thermosulfuriphilus ammonigenes (Prokaryotes > Bacteria > Thermodesulfobacteriota > Thermosulfuriphilus)
Derived from the reference map by orthology, which does not show that the pathway is active here.
Class: Metabolism > Xenobiotics biodegradation and metabolism

[Reactions]
Benzoyl phosphate => Benzoate. Benzoyl phosphate + H2O <=> Benzoate + Orthophosphate (R01421, EC 3.6.1.7). Catalysed by acylphosphatase: G4V39_05355.
Phenol => 4-Hydroxybenzoate. 4-Hydroxybenzoate <=> Phenol + CO2 (R01238, EC 4.1.1.61). Catalysed by flavin prenyltransferase: G4V39_03335.
